Pathway: Biosynthesis of enediyne antibiotics - Dietzia timorensis
KEGG pathway dtm01059
Organism: Dietzia timorensis (Prokaryotes > Bacteria > Actinomycetota > Dietzia)
The steps and any description are KEGG's general ones. This genome's genes are matched to them by orthology.
Class: Metabolism > Metabolism of terpenoids and polyketides

[Genes]
- BJL86_0081: Putative epoxide hydrolase [K21159]
- BJL86_2631: Putative epoxide hydrolase [K21159]
- BJL86_2908: Putative epoxide hydrolase [K21159]
